Fatty acid biosynthesis in Gluconacetobacter tumulicola

Class: Lipid metabolism. Proteins placed by automatic annotation (unreviewed entries).

Member: enoyl-[acyl-carrier-protein] reductase (NADH) (EC 1.3.1.9). Genes: fabI (HLH29_16700, A0A7W4P825)
  a 2,3-saturated acyl-[ACP] + NAD(+) = a (2E)-enoyl-[ACP] + NADH + H(+) [RHEA:10240]
Member: beta-ketoacyl-[acyl-carrier-protein] synthase III (EC 2.3.1.180). Genes: fabH (HLH29_10410, A0A7W4JE41)
  malonyl-[ACP] + acetyl-CoA + H(+) = 3-oxobutanoyl-[ACP] + CO2 + CoA [RHEA:12080]
Member: 3-oxoacyl-[acyl-carrier-protein] reductase (EC 1.1.1.100). Genes: fabG (HLH29_00110, A0A7W4JAB7)
  a (3R)-hydroxyacyl-[ACP] + NADP(+) = a 3-oxoacyl-[ACP] + NADPH + H(+) [RHEA:17397]
Member: beta-ketoacyl-[acyl-carrier-protein] synthase I (EC 2.3.1.41); beta-ketoacyl-[acyl-carrier-protein] synthase II (EC 2.3.1.179). Genes: fabF (HLH29_00100, A0A7W4JAB0)
  a fatty acyl-[ACP] + malonyl-[ACP] + H(+) = a 3-oxoacyl-[ACP] + holo-[ACP] + CO2 [RHEA:22836]
  (9Z)-hexadecenoyl-[ACP] + malonyl-[ACP] + H(+) = 3-oxo-(11Z)-octadecenoyl-[ACP] + holo-[ACP] + CO2 [RHEA:55040]
Other members. Genes: acpP (HLH29_00105, A0A7W4JAQ2), HLH29_04215 (A0A7W4JC35)
